Mismatch repair - Actinobacteria bacterium
KEGG pathway abai03430
Organism: Actinobacteria bacterium (Prokaryotes > Bacteria > Actinomycetota > unclassified Actinomycetes)
Genes are placed on KEGG's reference pathway by orthology. The organism may not use every step.
Only part of this genome's gene assignments is listed here.
Class: Genetic Information Processing > Replication and repair

[Genes]
  IMCC26256_111920: DNA ligase, NAD-dependent [K01972; EC 6.5.1.2]
  IMCC26256_11972: DNA polymerase III, alpha subunit [K02337; EC 2.7.7.7]
  IMCC26256_112: DNA polymerase III, beta subunit [K02338; EC 2.7.7.7]
  IMCC26256_111486: DNA polymerase III, delta subunit [K02340; EC 2.7.7.7]
  IMCC26256_11236: DNA polymerase III, delta subunit [K02341; EC 2.7.7.7]
  IMCC26256_111407: exonuclease, DNA polymerase III, epsilon subunit family [K02342; EC 2.7.7.7]
  IMCC26256_111927: exonuclease, DNA polymerase III, epsilon subunit family [K02342; EC 2.7.7.7]
  IMCC26256_11161: DNA polymerase III, subunit gamma\/tau [K02343; EC 2.7.7.7]
  IMCC26256_111086: single-strand binding protein [K03111]
  IMCC26256_112327: single stranded DNA-binding protein [K03111]
  IMCC26256_112048: DNA\/RNA helicase, superfamily I [K03657; EC 5.6.2.4]
  IMCC26256_11746: HRDC domain-containing protein [K03657; EC 5.6.2.4]
